EMBL GEMs Microbacterium trichothecenolyticum DSM 8608: Polyprenyl Metabolism
Organism: Microbacterium trichothecenolyticum DSM 8608
5 reactions and 2 genes.
The model file names no subsystems; reactions are grouped by the subsystem or pathway that their identifiers have in BiGG, VMH, KEGG or MetaCyc, so a group may be only a fragment of its pathway.

- Farnesyl diphosphate + 7 Isopentenyl diphosphate → 7 Diphosphate + (E,E,E,E,E,E,E,Z,Z) Decaprenyl diphosphate in the cytosol. DCPDPS, no gene assigned.
- Isopentenyl diphosphate + (E,E,E,E,E,E,E,Z,Z) Decaprenyl diphosphate → Diphosphate + Undecaprenyl diphosphate in the cytosol. UDPDPS2, encoded by WP_045302665.1.
- Farnesyl diphosphate + 7 Isopentenyl diphosphate → 7 Diphosphate + All trans Decaprenyl diphosphate in the cytosol. Decaprenyl synthase (EC 2.5.1.91), no gene assigned.
- Isopentenyl diphosphate + All trans Decaprenyl diphosphate → Diphosphate + Undecaprenyl diphosphate in the cytosol. Undecaprenyl-diphosphate synthase, encoded by WP_045302665.1.
- 2-C-methyl-D-erythritol 2,4-cyclodiphosphate + H+ → 1-hydroxy-2-methyl-2-(E)-butenyl 4-diphosphate + H2O in the cytosol. 2C-methyl-D-erythritol 2,4 cyclodiphosphate dehydratase, encoded by WP_045296406.1.